# Sulfur metabolism - Thermomonas brevis
KEGG pathway tbv00920
Organism: Thermomonas brevis (Prokaryotes > Bacteria > other Gammaproteobacteria > Thermomonas)
Genes are placed on KEGG's reference pathway by orthology. The organism may not use every step.
Class: Metabolism > Energy metabolism

Sulfur is an essential element for life and the metabolism of organic sulfur compounds plays an important role in the global sulfur cycle. Sulfur occurs in various oxidation states ranging from +6 in sulfate to -2 in sulfide (H2S). Sulfate reduction can occur in both an energy consuming assimilatory pathway and an energy producing dissimilatory pathway. The assimilatory pathway, which is found in a wide range of organisms, produces reduced sulfur compounds for the biosynthesis of S-containing amino acids and does not lead to direct excretion of sulfide. In the dissimilatory pathway, which is restricted to obligatory anaerobic bacterial and archaeal lineages, sulfate (or sulfur) is the terminal electron acceptor of the respiratory chain producing large quantities of inorganic sulfide. Both pathways start from the activation of sulfate by reaction with ATP to form adenylyl sulfate (APS). In the assimilatory pathway APS is converted to 3'-phosphoadenylyl sulfate (PAPS) and then reduced to sulfite, and sulfite is further reduced to sulfide by the assimilatory sulfite reductase. In the dissimilatory pathway APS is directly reduced to sulfite, and sulfite is further reduced to sulfide by the dissimilatory sulfite reductase. The capacity for oxidation of sulfur is quite widespread among bacteria and archaea, comprising phototrophs and chemolithoautotrophs. The SOX (sulfur-oxidation) system is a well-known sulfur oxidation pathway and is found in both photosynthetic and non-photosynthetic sulfur-oxidizing bacteria. Green sulfur bacteria and purple sulfur bacteria carry out anoxygenic photosynthesis with reduced sulfur compounds such as sulfide and elemental sulfur, as well as thiosulfate (in some species with the SOX system), as the electron donor for photoautotrophic growth. In some chemolithoautotrophic sulfur oxidizers (such as Thiobacillus denitrificans), it has been suggested that dissimilatory sulfur reduction enzymes operate in the reverse direction, forming a sulfur oxidation pathway from sulfite to APS and then to sulfate.

Assimilatory sulfate reduction, sulfate => H2S (module M00176, complete in this genome)
1. Sulfate <=> Adenylyl sulfate. ATP + Sulfate <=> Diphosphate + Adenylyl sulfate (R00529, EC 2.7.7.4). Catalysed by bifunctional enzyme CysN/CysC: cysN (H9L17_02090); sulfate adenylyltransferase subunit 2: cysD (H9L17_02095).
2. Adenylyl sulfate => 3'-Phosphoadenylyl sulfate. ATP + Adenylyl sulfate <=> ADP + 3'-Phosphoadenylyl sulfate (R00509, EC 2.7.1.25). Catalysed by bifunctional enzyme CysN/CysC: cysN.
3. 3'-Phosphoadenylyl sulfate => Sulfite. Thioredoxin + 3'-Phosphoadenylyl sulfate <=> Thioredoxin disulfide + Sulfite + Adenosine 3',5'-bisphosphate (R02021, EC 1.8.4.8). Catalysed by phosphoadenosine phosphosulfate reductase: H9L17_12875.
4. Sulfite <=> Hydrogen sulfide. Hydrogen sulfide + 3 NADP+ + 3 H2O <=> Sulfite + 3 NADPH + 3 H+ (R00858, EC 1.8.1.2). Catalysed by sulfite reductase (NADPH) flavoprotein alpha-component: H9L17_12885, H9L17_02890; sulfite reductase (NADPH) hemoprotein beta-component: cysI (H9L17_12880).

Further reactions
3-(Methylthio)propanoyl-CoA => 3-(Methylthio)acryloyl-CoA. 3-(Methylthio)propanoyl-CoA + Acceptor <=> 3-(Methylthio)acryloyl-CoA + Reduced acceptor (R11130, EC 1.3.99.41). Catalysed by 3-(methylsulfanyl)propanoyl-CoA dehydrogenase: H9L17_13315.
O-Acetyl-L-serine + Hydrogen sulfide => L-Cysteine. O-Acetyl-L-serine + Hydrogen sulfide <=> L-Cysteine + Acetate (R00897, EC 2.5.1.47). Catalysed by cysteine synthase: H9L17_03660, cysK (H9L17_12860).
3'-Phosphoadenylyl sulfate => Adenylyl sulfate. 3'-Phosphoadenylyl sulfate + H2O <=> Adenylyl sulfate + Orthophosphate (R00508, EC 3.1.3.7). Catalysed by 3'(2'), 5'-bisphosphate nucleotidase: cysQ (H9L17_11640).
O-Succinyl-L-homoserine + Hydrogen sulfide => Succinate + L-Homocysteine. O-Succinyl-L-homoserine + Hydrogen sulfide <=> L-Homocysteine + Succinate (R01288, EC 2.5.1.48). Catalysed by cystathionine gamma-synthase: H9L17_05250.
Hydrogen sulfide => Polysulfide. n Hydrogen sulfide + n Quinone <=> Polysulfide + n Hydroquinone (R10152, EC 1.8.5.4). Catalysed by sulfide:quinone oxidoreductase: H9L17_06225, H9L17_06260.
L-Homoserine => O-Succinyl-L-homoserine. Succinyl-CoA + L-Homoserine <=> CoA + O-Succinyl-L-homoserine (R01777, EC 2.3.1.46). Catalysed by homoserine O-acetyltransferase/O-succinyltransferase: H9L17_05255, H9L17_01760.

Other genes on the map
H9L17_12905: sulfate ABC transporter substrate-binding protein [K23163]
cysT (H9L17_12910): sulfate ABC transporter permease subunit CysT [K02046]
cysW (H9L17_12915): sulfate ABC transporter permease subunit CysW [K02047]
H9L17_12920: sulfate/molybdate ABC transporter ATP-binding protein [K02045; EC 7.3.2.3]

Modules complete in this genome
Assimilatory sulfate reduction, sulfate => H2S (M00176)
